LPS core biosynthesis in Nitrospira moscoviensis

Class: Bacterial outer membrane biogenesis. Proteins placed by automatic annotation (unreviewed entries).

Member: lipid IVA 3-deoxy-D-manno-octulosonic acid transferase (EC 2.4.99.12). Genes: waaA (NITMOv2_3529, A0A0K2GG61)
  lipid IVA (E. coli) + CMP-3-deoxy-beta-D-manno-octulosonate = alpha-Kdo-(2->6)-lipid IVA (E. coli) + CMP + H(+) [RHEA:28066]
